Pathway: Novobiocin biosynthesis - Treponema ruminis
KEGG pathway tri00401
Organism: Treponema ruminis (Prokaryotes > Bacteria > Spirochaetota > Treponema)
Derived from the reference map by orthology, which does not show that the pathway is active here.
Class: Metabolism > Biosynthesis of other secondary metabolites

Reactions:
* L-Tyrosine <=> 3-(4-Hydroxyphenyl)pyruvate. L-Tyrosine + 2-Oxoglutarate <=> 3-(4-Hydroxyphenyl)pyruvate + L-Glutamate (R00734, EC 2.6.1.1, 2.6.1.9). Catalysed by histidinol-phosphate aminotransferase: hisC (DYE50_07970); aspartate aminotransferase: DYE50_04815.
* Prephenate => 3-(4-Hydroxyphenyl)pyruvate. Prephenate + NAD+ <=> 3-(4-Hydroxyphenyl)pyruvate + CO2 + NADH + H+ (R01728, EC 1.3.1.12). Catalysed by prephenate dehydrogenase: DYE50_11235.
